Glycerol degradation via glycerol kinase pathway in Halorubrum saccharovorum DSM 1137

Class: Polyol metabolism. Proteins placed by automatic annotation (unreviewed entries).

Sub-pathway: sn-glycerol 3-phosphate from glycerol
Step 1 of 1: glycerol kinase (EC 2.7.1.30). Genes: glpK (C471_15477, M0DL40)
  glycerol + ATP = sn-glycerol 3-phosphate + ADP + H(+) [RHEA:21644]

Sub-pathway: glycerone phosphate from sn-glycerol 3-phosphate (anaerobic route)
Step 1 of 1: glycerol-3-phosphate dehydrogenase (EC 1.1.5.3). Genes: C471_15482 (M0DND2)
  a quinone + sn-glycerol 3-phosphate = dihydroxyacetone phosphate + a quinol [RHEA:18977]
